EMBL GEMs Sphingobium chlorophenolicum L 1: Fatty acid activation
Organism: Sphingobium chlorophenolicum L 1
5 reactions and 7 genes.
The model file names no subsystems; reactions are grouped by the subsystem or pathway that their identifiers have in BiGG, VMH, KEGG or MetaCyc, so a group may be only a fragment of its pathway.

- ATP + Coenzyme A + Hexadecanoate (n-C16:0) → AMP + Palmitoyl-CoA (n-C16:0CoA) + Diphosphate in the cytosol. Fatty acid  CoA ligase  hexadecanoate (EC 6.2.1.3), encoded by WP_013846201.1 or WP_013846419.1 or WP_013848423.1 or WP_013849347.1 or WP_013849408.1 or WP_013849707.1 or WP_049785949.1.
- ATP + Coenzyme A + Hexadecenoate (n-C16:1) → AMP + Hexadecenoyl-CoA (n-C16:1CoA) + Diphosphate in the cytosol. Fatty acid  CoA ligase  hexadecenoate, encoded by WP_013846201.1 or WP_013846419.1 or WP_013848423.1 or WP_013849347.1 or WP_013849408.1.
- ATP + Coenzyme A + Octadecanoate (n-C18:0) → AMP + Diphosphate + Stearoyl-CoA (n-C18:0CoA) in the cytosol. Fatty acid  CoA ligase  octadecanoate (EC 6.2.1.3), encoded by WP_013849347.1.
- ATP + Coenzyme A + Octadecenoate (n-C18:1) → AMP + Octadecenoyl-CoA (n-C18:1CoA) + Diphosphate in the cytosol. Fatty acid  CoA ligase  octadecenoate, encoded by WP_013846201.1 or WP_013846419.1 or WP_013848423.1 or WP_013849347.1 or WP_013849408.1.
- ATP + Coenzyme A + Octanoate (n-C8:0) → AMP + Octanoyl-CoA (n-C8:0CoA) + Diphosphate in the cytosol. Fatty-acid--CoA ligase (octanoate) (EC 6.2.1.3), encoded by WP_013849347.1.